Organism: Anditalea andensis. Proteins placed by automatic annotation (unreviewed entries).

Sub-pathway: malonyl-CoA from acetyl-CoA
Step 1 of 1: biotin carboxylase (EC 6.3.4.14). Genes: EL17_04660 (A0A074L558)
  N(6)-biotinyl-L-lysyl-[protein] + hydrogencarbonate + ATP = N(6)-carboxybiotinyl-L-lysyl-[protein] + ADP + phosphate + H(+) [RHEA:13501]
Step 1 of 1: acetyl-CoA carboxytransferase (EC 2.1.3.15). Genes: accD (EL17_14960, A0A074KXG6), accA (EL17_07245, A0A074LJG2)
  N(6)-carboxybiotinyl-L-lysyl-[protein] + acetyl-CoA = N(6)-biotinyl-L-lysyl-[protein] + malonyl-CoA [RHEA:54728]

Not placed at a step:
Other members. Genes: EL17_17380 (A0A074KW96)

Pathway: malonyl-CoA biosynthesis (lipid metabolism) in Anditalea andensis.
